# Secondary bile acid biosynthesis - Mycolicibacter virginiensis
KEGG pathway mvm00121
Organism: Mycolicibacter virginiensis (Prokaryotes > Bacteria > Actinomycetota > Mycolicibacter)
Derived from the reference map by orthology, which does not show that the pathway is active here.
Class: Metabolism > Lipid metabolism

Genes
* MJO54_04910: SDR family oxidoreductase [K00076; EC 1.1.1.159]
